Folate biosynthesis in Carboxydothermus hydrogenoformans Z-2901

Genome GCF_000012865.1 (Clostridia); 6 of 9 orthologous groups present.

- FolE, GTP cyclohydrolase I (COG0302; EC 3.5.4.16): CHY_RS04380 (WP_011343878.1, 192 aa)
  GTP + H2O = 7,8-dihydroneopterin 3'-triphosphate + formate + H(+)
- NIF3, GTP cyclohydrolase II (COG0327; EC 3.5.4.16): CHY_RS02085 (WP_011343394.1, 368 aa), CHY_RS07310 (WP_011344470.1, 316 aa)
  GTP + H2O = 7,8-dihydroneopterin 3'-triphosphate + formate + H(+)
- FolB, Dihydroneopterin aldolase (COG1539; EC 4.1.2.25): CHY_RS11045 (WP_011345252.1, 119 aa)
  7,8-dihydroneopterin = 6-hydroxymethyl-7,8-dihydropterin + glycolaldehyde
- FolK, 7,8-dihydro-6-hydroxymethylpterin-pyrophosphokinase (COG0801; EC 2.7.6.3): CHY_RS11040 (WP_011345251.1, 161 aa)
  6-hydroxymethyl-7,8-dihydropterin + ATP = (7,8-dihydropterin-6-yl)methyl diphosphate + AMP + H(+)
- FolP, Dihydropteroate synthase (COG0294; EC 2.5.1.15): CHY_RS13530 (WP_275449995.1, 251 aa)
  (7,8-dihydropterin-6-yl)methyl diphosphate + 4-aminobenzoate = 7,8-dihydropteroate + diphosphate
- FolC, Folylpolyglutamate synthase/Dihydrofolate synthase (COG0285; EC 6.3.2.12;EC 6.3.2.17): CHY_RS01495 (WP_011343274.1, 432 aa)
  7,8-dihydropteroate + L-glutamate + ATP = 7,8-dihydrofolate + ADP + phosphate + H(+); (6S)-5,6,7,8-tetrahydrofolyl-(gamma-L-Glu)(n) + L-glutamate + ATP = (6S)-5,6,7,8-tetrahydrofolyl-(gamma-L-Glu)(n+1) + ADP + phosphate + H(+)
Not found in this genome: FolE2 (COG1469), PhoA (COG1785), FolA (COG0262)
